# Flagellar assembly - Pectobacterium brasiliense
KEGG pathway pbra02040
Organism: Pectobacterium brasiliense (Prokaryotes > Bacteria > Enterobacteria > Pectobacterium)
The steps and any description are KEGG's general ones. This genome's genes are matched to them by orthology.
Class: Cellular Processes > Cell motility

## Genes
B5S52_08485: flagellar hook-basal body complex protein FliE [K02408]
B5S52_08480: flagellar M-ring protein FliF [K02409]
B5S52_08475: flagellar motor switch protein FliG [K02410]
B5S52_08470: flagellar assembly protein FliH [K02411]
fliI (B5S52_08465): flagellum-specific ATP synthase FliI [K02412; EC 7.4.2.8]
fliJ (B5S52_08460): flagellar protein FliJ [K02413]
B5S52_08455: flagellar hook-length control protein FliK [K02414]
fliL (B5S52_08450): flagellar basal body-associated protein FliL [K02415]
B5S52_08445: flagellar motor switch protein FliM [K02416]
B5S52_08440: flagellar motor switch protein FliN [K02417]
B5S52_08435: flagellar biosynthetic protein FliO [K02418]
B5S52_08430: flagellar biosynthetic protein FliP [K02419]
B5S52_08425: flagellar biosynthetic protein FliQ [K02420]
B5S52_08420: flagellar biosynthetic protein FliR [K02421]
B5S52_08345: flagellar protein [K03516]
B5S52_08340: flagellar biosynthesis protein FlhA [K02400]
B5S52_08335: flagellar biosynthesis protein FlhB [K02401]
B5S52_08360: flagella basal body P-ring formation protein FlgA [K02386]
B5S52_08365: flagellar basal body rod protein FlgB [K02387]
B5S52_08370: flagellar basal body rod protein FlgC [K02388]
flgD (B5S52_08375): flagellar basal body rod modification protein [K02389]
flgE (B5S52_08380): flagellar hook protein FlgE [K02390]
flgF (B5S52_08385): flagellar biosynthesis protein FlgF [K02391]
B5S52_08390: flagellar basal-body rod protein FlgG [K02392]
B5S52_08395: flagellar basal body L-ring protein [K02393]
flgI (B5S52_08400): flagellar P-ring protein [K02394]
B5S52_08405: flagellar rod assembly protein/muramidase FlgJ [K02395]
B5S52_08410: flagellar hook-associated protein FlgK [K02396]
flgL (B5S52_08415): flagellar hook-filament junction protein FlgL [K02397]
B5S52_08505: flagellin [K02406]
B5S52_08500: flagellar filament capping protein FliD [K02407]
B5S52_08495: flagellar protein FliS [K02422]
B5S52_08490: flagellar biosynthesis protein FliT [K02423]
B5S52_08290: flagellar motor stator protein MotA [K02556]
motB (B5S52_08295): flagellar motor protein MotB [K02557]
B5S52_08355: anti-sigma-28 factor FlgM [K02398]
B5S52_08350: flagellar biosynthesis protein FlgN [K02399]
B5S52_20605: amino acid ABC transporter substrate-binding protein [K02424]
B5S52_08555: flagellar regulatory protein FliZ [K02425]
B5S52_18840: RNA polymerase sigma factor RpoD [K03086]
B5S52_08280: flagellar transcriptional activator FlhD [K02403]
B5S52_08285: transcriptional activator FlhC [K02402]
B5S52_20405: RNA polymerase sigma-54 factor [K03092]
fliA (B5S52_08550): RNA polymerase sigma factor FliA [K02405]
